Organism: Trypanosoma cruzi marinkellei. Proteins placed by automatic annotation (unreviewed entries).

Other members. Genes: MOQ_004464 (K2N9Z8)

Pathway: glycerol degradation via glycerol kinase pathway (polyol metabolism) in Trypanosoma cruzi marinkellei.
